Gravitropism under normal or artificial gravity environments

Organism: Phaseolus vulgaris
Source: Plant Reactome R-PVU-9826798; GO: gravitropism (GO:0009630)

Inferred computationally, by protein orthology, from the curated rice pathway; names of forms and residue numbers follow that pathway's proteins.

Part of: Responses to stimuli: abiotic stimuli and stresses
Contains the pathways:
- Regulation of seed germination and coleoptile growth under submergence and normal gravity environment
- Root gravitropism
- Shoot gravitropism: development, growth, and architecture of shoot in response to gravity

Participating genes (sub-pathways included) (164): ADG1, APL1, APL4, APX1, AT-HSFA7B, BBX16, BEH4, BZR1, BZS1, CCD8, CPK13, CSD1, CSD2, D27, DBE1, EIR1, EMB2729, EXPA17, FSD2, FSD3, GPT2, GXM3, HB40, ISA3, KNAT1, LOC137805494, LOC137805968, LOC137806247, LOC137806319, LOC137807651, LOC137807703, LOC137807985, LOC137808107, LOC137808748, LOC137810479, LOC137810839, LOC137811384, LOC137811451, LOC137812682, LOC137812716, LOC137812790, LOC137812800, LOC137812909, LOC137812928, LOC137813954, LOC137814239, LOC137814547, LOC137814857, LOC137814864, LOC137814874, LOC137814906, LOC137814924, LOC137815082, LOC137816131, LOC137816247, LOC137816407, LOC137816433, LOC137816504, LOC137816552, LOC137816601, LOC137816648, LOC137816695, LOC137816971, LOC137817037, LOC137818140, LOC137818150, LOC137818486, LOC137818943, LOC137819051, LOC137819292, LOC137819351, LOC137819451, LOC137820677, LOC137820989, LOC137821053, LOC137821200, LOC137821334, LOC137821378, LOC137821542, LOC137821924, LOC137821994, LOC137822061, LOC137822514, LOC137822634, LOC137822677, LOC137822829, LOC137822918, LOC137823322, LOC137823325, LOC137823424, LOC137823788, LOC137824381, LOC137825505, LOC137826324, LOC137826333, LOC137826499, LOC137826723, LOC137826976, LOC137827575, LOC137827861, LOC137828555, LOC137828586, LOC137828821, LOC137828876, LOC137829017, LOC137829544, LOC137829849, LOC137829914, LOC137830030, LOC137830057, LOC137830079, LOC137830121, LOC137830408, LOC137830566, LOC137830934, LOC137831195, LOC137831476, LOC137831532, LOC137831714, LOC137831770, LOC137831890, LOC137832228, LOC137832249, LOC137834576, LOC137834700, LOC137834906, LOC137835576, LOC137836059, LOC137836074, LOC137836407, LOC137836875, LOC137836907, LOC137837686, LOC137838132, LOC137838917, LOC137839129, MAX2, MYB55, NCED4, PGM, PHAVU_001G009700g, PHAVU_001G012500g, PHAVU_001G0825000g, PHAVU_001G131700g, PHAVU_002G154000g, PHAVU_003G0315000g, PHAVU_003G212800g, PHAVU_006G025400g, PHAVU_007G1354001g, PHAVU_007G1394000g, PHAVU_007G175900g, PHAVU_008G036600g, PHAVU_008G141600g, PHAVU_009G011000g, PHAVU_009G077300g, PHAVU_009G210900g, PHAVU_009G234000g, PHAVU_011G086000g, PIN5, RBOHB, SPL9, SS1, SS4, YSL3
Oryza sativa Japonica Group genes: CPK13, CPK5, RBOHE, RBOHF